# Steroid degradation - Chryseobacterium daecheongense
KEGG pathway cdae00984
Organism: Chryseobacterium daecheongense (Prokaryotes > Bacteria > Bacteroidota > Chryseobacterium)
Projected from a reference pathway through KEGG orthologs, so not all of it need apply to this organism.
Class: Metabolism > Xenobiotics biodegradation and metabolism

## Reactions
3-[(3aS,4S,5R,7aS)-5-Hydroxy-7a-methyl-1-oxooctahydro-1H-inden-4-yl]-3-oxopropanoyl-CoA => Acetyl-CoA + (3aS,4S,5R,7aS)-5-Hydroxy-7a-methyl-1-oxooctahydro-1H-indene-4-carboxyl-CoA. 3-[(3aS,4S,5R,7aS)-5-Hydroxy-7a-methyl-1-oxooctahydro-1H-inden-4-yl]-3-oxopropanoyl-CoA + CoA <=> (3aS,4S,5R,7aS)-5-Hydroxy-7a-methyl-1-oxooctahydro-1H-indene-4-carboxyl-CoA + Acetyl-CoA (R13479, EC 2.3.1.16). Catalysed by acetyl-CoA acyltransferase: MUU74_14205.
9-Carboxy-6-methyl-3,7-dioxononanoyl-CoA => Acetyl-CoA + 7-Carboxy-4-methyl-5-oxoheptanoyl-CoA. 9-Carboxy-6-methyl-3,7-dioxononanoyl-CoA + CoA <=> 7-Carboxy-4-methyl-5-oxoheptanoyl-CoA + Acetyl-CoA (R13483, EC 2.3.1.16). Catalysed by acetyl-CoA acyltransferase: MUU74_14205.
3,24-Dioxocholest-4-en-26-oyl-CoA => Propanoyl-CoA + 3-Oxochol-4-en-24-oyl-CoA. 3,24-Dioxocholest-4-en-26-oyl-CoA + CoA <=> 3-Oxochol-4-en-24-oyl-CoA + Propanoyl-CoA (R13467, EC 2.3.1.16). Catalysed by acetyl-CoA acyltransferase: MUU74_14205.
3,22-Dioxochol-4-en-24-oyl-CoA => Acetyl-CoA + 3-Oxopregnene-20-carboxyl-CoA. 3,22-Dioxochol-4-en-24-oyl-CoA + CoA <=> 3-Oxopregnene-20-carboxyl-CoA + Acetyl-CoA (R13471, EC 2.3.1.16). Catalysed by acetyl-CoA acyltransferase: MUU74_14205.
